# Exopolysaccharide biosynthesis - Laribacter hongkongensis
KEGG pathway lhk00543
Organism: Laribacter hongkongensis (Prokaryotes > Bacteria > Betaproteobacteria > Laribacter)
Projected from a reference pathway through KEGG orthologs, so not all of it need apply to this organism.
Only part of this genome's gene assignments is listed here.
Class: Metabolism > Glycan biosynthesis and metabolism

[Genes]
  cysE (LHK_00103): CysE [K00640; EC 2.3.1.30]
  LHK_00829: colanic acid/amylovoran/stewartan biosynthesis glycosyltransferase WcaL/AmsK/CpsK [K16703; EC 2.4.-.-]
